fatty acid salvage in Penicillium roqueforti
Subsystem of Proqueforti (Penicillium-GEMs), a genome-scale metabolic model of Penicillium roqueforti. It holds 5 reactions and 9 genes.
The model file names no subsystems; reactions are grouped by the subsystem or pathway that their identifiers have in BiGG, VMH, KEGG or MetaCyc, so a group may be only a fragment of its pathway.

- decanoate + CoA + ATP -> AMP + decanoyl-CoA + diphosphate in the CCO-CYTOSOL. no name ENZRXN-20733, encoded by LCP9604111_7368 or LCP9604111_7369 or sidI.
- H+ + decanoyl-CoA + an oxidized electron-transfer flavoprotein -> a reduced electron-transfer flavoprotein + trans-dec-2-enoyl-CoA in the CCO-CYTOSOL. no name ENZRXN-21369, encoded by LCP9604111_997.
- H2O + trans-dec-2-enoyl-CoA -> (S)-3-hydroxydecanoyl-CoA in the CCO-CYTOSOL. no name ENZRXN-20736, encoded by LCP9604111_8827 or echA.
- (S)-3-hydroxydecanoyl-CoA + NAD+ -> 3-oxodecanoyl-CoA + H+ + NADH in the CCO-CYTOSOL. no name ENZRXN-20737, encoded by LCP9604111_8329.
- CoA + 3-oxodecanoyl-CoA -> octanoyl-CoA + acetyl-CoA in the CCO-CYTOSOL. no name ENZRXN-20738, encoded by PROQFM164_S01g002338 or PROQFM164_S02g001840.

Genes: PROQFM164_S01g002338, PROQFM164_S02g001840, LCP9604111_8827, echA, LCP9604111_8329, LCP9604111_997, LCP9604111_7368, LCP9604111_7369, sidI